EMBL GEMs Magnetofaba australis IT 1: Arginine and proline metabolism
Organism: Magnetofaba australis IT 1
25 reactions and 25 genes.
The model file names no subsystems; reactions are grouped by the subsystem or pathway that their identifiers have in BiGG, VMH, KEGG or MetaCyc, so a group may be only a fragment of its pathway.

1. 4-aminobutyrate transaminase (ABTA), EC 2.6.1.19
   4-Aminobutanoate + 2-Oxoglutarate -> L-Glutamate + Succinic semialdehyde  (cytosol)
   Genes: WP_085441287.1

2. N-acetylglutamate synthase (ACGS), EC 2.3.1.1
   Acetyl-CoA + L-Glutamate -> N-Acetyl-L-glutamate + CoA + H+  (cytosol)
   Genes: WP_085441817.1 or WP_085444664.1

3. Acetylglutamate kinase (ACGK), EC 2.7.2.8
   N-Acetyl-L-glutamate + ATP -> N-Acetyl-L-glutamyl 5-phosphate + ADP  (cytosol)
   Genes: WP_085446964.1

4. N-acetyl-g-glutamyl-phosphate reductase (AGPR), EC 1.2.1.38
   N-Acetyl-L-glutamate 5-semialdehyde + NADP+ + Phosphate <-> N-Acetyl-L-glutamyl 5-phosphate + H+ + NADPH  (cytosol)
   Genes: WP_085442809.1

5. Acetylornithine transaminase (ACOTA), EC 2.6.1.11
   N2-Acetyl-L-ornithine + 2-Oxoglutarate <-> N-Acetyl-L-glutamate 5-semialdehyde + L-Glutamate  (cytosol)
   Genes: WP_085441414.1

6. Glutamate 5-kinase (GLU5K), EC 2.7.2.11
   ATP + L-Glutamate -> ADP + L-Glutamate 5-phosphate  (cytosol)
   Genes: WP_085445462.1

7. Glutamate-5-semialdehyde dehydrogenase (G5SD), EC 1.2.1.41
   L-Glutamate 5-phosphate + H+ + NADPH -> L-Glutamate 5-semialdehyde + NADP+ + Phosphate  (cytosol)
   Genes: WP_085443489.1

8. L-glutamate 5-semialdehyde dehydratase (spontaneous) (G5SADs)
   L-Glutamate 5-semialdehyde -> 1-Pyrroline-5-carboxylate + H+ + H2O  (cytosol)
   Genes: none (spontaneous)

9. Pyrroline-5-carboxylate reductase (P5CR), EC 1.5.1.2
   1-Pyrroline-5-carboxylate + 2 H+ + NADPH -> NADP+ + L-Proline  (cytosol)
   Genes: WP_085447159.1

10. Succinate-semialdehyde dehydrogenase (NADP) (SSALy), EC 1.2.1.79
   H2O + NADP+ + Succinic semialdehyde -> 2 H+ + NADPH + Succinate  (cytosol)
   Genes: WP_085444970.1

11. Adenosylmethionine decarboxylase (ADMDC), EC 4.1.1.50
   S-Adenosyl-L-methionine + H+ -> S-Adenosylmethioninamine + CO2  (cytosol)
   Genes: WP_085441102.1

12. Spermidine synthase (SPMS), EC 2.5.1.16
   S-Adenosylmethioninamine + Putrescine -> 5-Methylthioadenosine + H+ + Spermidine  (cytosol)
   Genes: WP_085441096.1 or WP_085441611.1

13. Methylthioadenosine nucleosidase (MTAN), EC 3.2.2.9
   5-Methylthioadenosine + H2O -> 5-Methylthio-D-ribose + Adenine  (cytosol)

14. 5-methylthioribose kinase (MTRK), EC 2.7.1.100
   5-Methylthio-D-ribose + ATP -> ADP + H+ + 5-Methylthio-5-deoxy-D-ribose 1-phosphate  (cytosol)
   Genes: WP_085441615.1

15. 5-methylthioribose-1-phosphate isomerase (MTRI), EC 5.3.1.23
   5-Methylthio-5-deoxy-D-ribose 1-phosphate <-> 5-Methylthio-5-deoxy-D-ribulose 1-phosphate  (cytosol)
   Genes: WP_085441615.1 or WP_085445333.1

16. 5-Methylthio-5-deoxy-D-ribulose 1-phosphate dehydratase (MDRPD), EC 4.2.1.109
   5-Methylthio-5-deoxy-D-ribulose 1-phosphate -> H2O + 2,3-diketo-5-methylthio-1-phosphopentane  (cytosol)

17. 5  methylthioadenosine phosphorylase (MTAP), EC 2.4.2.28
   5-Methylthioadenosine + Phosphate -> Adenine + 5-Methylthio-5-deoxy-D-ribose 1-phosphate  (cytosol)
   Genes: WP_085441713.1

18. Aminopeptidase (pro-gly) (AMPTASEPG)
   H2O + L-Prolinylglycine -> Glycine + L-Proline  (cytosol)
   Genes: WP_085441704.1 or WP_085445441.1

19. Arginine decarboxylase (ARGDCpp), EC 4.1.1.19
   L-Arginine + H+ -> Agmatine + CO2  (periplasm)
   Genes: WP_085441166.1

20. Carbamoyl-phosphate synthase (glutamine-hydrolysing) (CBPS), EC 6.3.5.5
   2 ATP + L-Glutamine + H2O + Bicarbonate -> 2 ADP + Carbamoyl phosphate + L-Glutamate + 2 H+ + Phosphate  (cytosol)
   Genes: WP_085444571.1 or WP_085444572.1 or (WP_085444571.1 and WP_085444572.1)

21. Ornithine carbamoyltransferase (OCBT), EC 2.1.3.3
   Carbamoyl phosphate + Ornithine <-> L-Citrulline + H+ + Phosphate  (cytosol)
   Genes: WP_085441265.1

22. Argininosuccinate synthase (ARGSS), EC 6.3.4.5
   L-Aspartate + ATP + L-Citrulline -> AMP + N(omega)-(L-Arginino)succinate + H+ + Diphosphate  (cytosol)
   Genes: WP_085441264.1

23. Argininosuccinate lyase (ARGSL), EC 4.3.2.1
   N(omega)-(L-Arginino)succinate <-> L-Arginine + Fumarate  (cytosol)
   Genes: WP_085441263.1

24. Arginine decarboxylase (ARGDC), EC 4.1.1.19
   L-Arginine + H+ -> Agmatine + CO2  (cytosol)
   Genes: WP_085441166.1

25. Agmatinase (AGMT), EC 3.5.3.11
   Agmatine + H2O -> Putrescine + Urea  (cytosol)
   Genes: WP_085446994.1